Organism: Pyrenophora teres f. teres 0-1. Proteins placed by automatic annotation (unreviewed entries).

Member: molybdopterin synthase (EC 2.8.1.12). Genes: cnxH (PTT_08618, E3RK82)
  2 [molybdopterin-synthase sulfur-carrier protein]-C-terminal-Gly-aminoethanethioate + cyclic pyranopterin phosphate + H2O = molybdopterin + 2 [molybdopterin-synthase sulfur-carrier protein]-C-terminal Gly-Gly + 2 H(+) [RHEA:26333]
Member: molybdopterin molybdotransferase (EC 2.10.1.1); molybdopterin adenylyltransferase (EC 2.7.7.75). Genes: PTT_17777 (E3S4Y1)
  adenylyl-molybdopterin + molybdate = Mo-molybdopterin + AMP + H(+) [RHEA:35047]
  molybdopterin + ATP + H(+) = adenylyl-molybdopterin + diphosphate [RHEA:31331]
Member: molybdopterin-synthase adenylyltransferase (EC 2.7.7.80); molybdopterin synthase sulfurtransferase (EC 2.8.1.11). Genes: uba4 (PTT_09212, E3RLG9)
  [molybdopterin-synthase sulfur-carrier protein]-C-terminal Gly-Gly + ATP + H(+) = [molybdopterin-synthase sulfur-carrier protein]-C-terminal Gly-Gly-AMP + diphosphate [RHEA:43616]
  [molybdopterin-synthase sulfur-carrier protein]-C-terminal Gly-Gly-AMP + S-sulfanyl-L-cysteinyl-[cysteine desulfurase] + AH2 = [molybdopterin-synthase sulfur-carrier protein]-C-terminal-Gly-aminoethanethioate + L-cysteinyl-[cysteine desulfurase] + A + AMP + 2 H(+) [RHEA:48612]
Member: GTP 3',8-cyclase (EC 4.1.99.22). Genes: PTT_02308 (E3RDI7)
  GTP + AH2 + S-adenosyl-L-methionine = (8S)-3',8-cyclo-7,8-dihydroguanosine 5'-triphosphate + 5'-deoxyadenosine + L-methionine + A + H(+) [RHEA:49576]
Member: cyclic pyranopterin monophosphate synthase (EC 4.6.1.17). Genes: PTT_02309 (E3RDI8)
  (8S)-3',8-cyclo-7,8-dihydroguanosine 5'-triphosphate = cyclic pyranopterin phosphate + diphosphate [RHEA:49580]
Other members. Genes: cnxG (PTT_14120, E3RXJ1)

Pathway: molybdopterin biosynthesis (cofactor biosynthesis) in Pyrenophora teres f. teres 0-1.
